1,6-anhydro-N-acetylmuramate degradation in Pseudomonas moorei

Class: Amino-sugar metabolism. Proteins placed by automatic annotation (unreviewed entries).

Member: anhydro-N-acetylmuramic acid kinase (EC 2.7.1.170). Genes: anmK (SAMN04490195_4941, A0A1H1I5P8)
  1,6-anhydro-N-acetyl-beta-muramate + ATP + H2O = N-acetyl-D-muramate 6-phosphate + ADP + H(+) [RHEA:24952]
